Organism: Flagellimonas eckloniae. Proteins placed by automatic annotation (unreviewed entries).

Member: thymidylate synthase (EC 2.1.1.45). Genes: thyA (AAY42_08360, A0A0Q0WWQ7)
  dUMP + (6R)-5,10-methylene-5,6,7,8-tetrahydrofolate = 7,8-dihydrofolate + dTMP [RHEA:12104]

Pathway: dTTP biosynthesis (pyrimidine metabolism) in Flagellimonas eckloniae.
